EMBL GEMs Anaerosporomusa subterranea RU4: Aromatic Acid Breakdown
Organism: Anaerosporomusa subterranea RU4
3 reactions and 3 genes.
The model file names no subsystems; reactions are grouped by the subsystem or pathway that their identifiers have in BiGG, VMH, KEGG or MetaCyc, so a group may be only a fragment of its pathway.

reaction | equation | compartment | EC | gene rule | PMID
3HOXPACt2pp: HPA permease | H+ [periplasm] + 3 Hydroxyphenylacetic acid [periplasm] → H+ [cytosol] + 3 Hydroxyphenylacetic acid [cytosol] | several | - | WP_066243880.1 or WP_082816992.1 | -
3HPAOX: HPA monooxygenase | H+ + Nicotinamide adenine dinucleotide - reduced + O2 + 3 Hydroxyphenylacetic acid → H2O + Nicotinamide adenine dinucleotide + 3-4-Dihydroxyphenylacetate | cytosol | 1.14.14.9 | - | -
PACt1: Phenylacetic acid transport via outer membrane porin | Phenylacetic acid [extracellular space] ⇌ Phenylacetic acid [periplasm] | several | - | WP_066237258.1 | -

Genes: WP_066243880.1, WP_082816992.1, WP_066237258.1